Streptomycin biosynthesis - Candidatus Liberibacter africanus
KEGG pathway lau00521
Organism: Candidatus Liberibacter africanus (Prokaryotes > Bacteria > Alphaproteobacteria > Liberibacter)
Derived from the reference map by orthology, which does not show that the pathway is active here.
Class: Metabolism > Biosynthesis of other secondary metabolites

[dTDP-L-Rha biosynthesis, Glc-1P => dTDP-L-Rha (module M00793, complete in this genome)]
(1) D-Glucose 1-phosphate => dTDP-glucose. dTTP + D-Glucose 1-phosphate <=> Diphosphate + dTDP-glucose (R02328, EC 2.7.7.24). Catalysed by glucose-1-phosphate thymidylyltransferase: G293_04200.
(2) dTDP-glucose => dTDP-4-oxo-6-deoxy-D-glucose. dTDP-glucose <=> dTDP-4-oxo-6-deoxy-D-glucose + H2O (R06513, EC 4.2.1.46). Catalysed by dTDP-glucose 4,6-dehydratase: G293_04190.
(3) dTDP-4-oxo-6-deoxy-D-glucose <=> dTDP-4-dehydro-beta-L-rhamnose (R06514, EC 5.1.3.13). Catalysed by dTDP-4-dehydrorhamnose 3,5-epimerase: G293_04185.
(4) dTDP-4-dehydro-beta-L-rhamnose => dTDP-L-rhamnose. dTDP-L-rhamnose + NADP+ <=> dTDP-4-dehydro-beta-L-rhamnose + NADPH + H+ (R02777, EC 1.1.1.133). Catalysed by dTDP-4-dehydrorhamnose reductase: G293_04195.

[Further reactions]
* D-Glucose 1-phosphate <=> D-Glucose 6-phosphate (R08639, EC 5.4.2.2). Catalysed by phosphoglucomutase: G293_05180.
* 1D-myo-Inositol 3-phosphate => myo-Inositol. 1D-myo-Inositol 3-phosphate + H2O <=> myo-Inositol + Orthophosphate (R01187, EC 3.1.3.25). Catalysed by myo-inositol-1(or 4)-monophosphatase: G293_01625, G293_04105.
* D-Glucose => D-Glucose 6-phosphate. ATP + D-Glucose <=> ADP + D-Glucose 6-phosphate (R00299, EC 2.7.1.2). Catalysed by glucokinase: glk (G293_01065).

[Modules complete in this genome]
* dTDP-L-Rha biosynthesis, Glc-1P => dTDP-L-Rha (M00793)
